Glycogen metabolism in Xiphophorus maculatus

Class: Glycan biosynthesis. Proteins placed by automatic annotation (unreviewed entries).

Other members. Genes: ENSXMAG00000002032.2 (M3ZIL4), ENSXMAG00000012078.2 (M4ACC3), ENSXMAG00000014862.2 (M4AKE2)
